L-phenylalanine degradation in Lutibacter maritimus

Class: Amino-acid degradation. Proteins placed by automatic annotation (unreviewed entries).

Other members. Genes: SAMN04488006_0751 (A0A1I6NZL2)
